Peptidoglycan recycling in Cellulosimicrobium funkei

Class: Cell wall biogenesis. Proteins placed by automatic annotation (unreviewed entries).

Member: anhydro-N-acetylmuramic acid kinase (EC 2.7.1.170). Genes: anmK (SAMN05518682_3018, A0A1N6U0E3)
  1,6-anhydro-N-acetyl-beta-muramate + ATP + H2O = N-acetyl-D-muramate 6-phosphate + ADP + H(+) [RHEA:24952]
